Organism: Hymenobacter mucosus. Proteins placed by automatic annotation (unreviewed entries).

Sub-pathway: 5-aminolevulinate from L-glutamyl-tRNA(Glu)
Step 1 of 2: glutamyl-tRNA reductase (EC 1.2.1.70). Genes: hemA (SAMN06269173_10630, A0A238YSJ2)
  (S)-4-amino-5-oxopentanoate + tRNA(Glu) + NADP(+) = L-glutamyl-tRNA(Glu) + NADPH + H(+) [RHEA:12344]
Step 2 of 2: glutamate-1-semialdehyde 2,1-aminomutase (EC 5.4.3.8). Genes: hemL (SAMN06269173_101635, A0A238VIC1)
  (S)-4-amino-5-oxopentanoate = 5-aminolevulinate [RHEA:14265]

Sub-pathway: coproporphyrinogen-III from 5-aminolevulinate
Step 1 of 4: porphobilinogen synthase (EC 4.2.1.24). Genes: SAMN06269173_103137 (A0A238WVK1)
  2 5-aminolevulinate = porphobilinogen + 2 H2O + H(+) [RHEA:24064]
Step 4 of 4: uroporphyrinogen decarboxylase (EC 4.1.1.37). Genes: hemE (SAMN06269173_10814, A0A238ZG86)
  uroporphyrinogen III + 4 H(+) = coproporphyrinogen III + 4 CO2 [RHEA:19865]

Pathway: protoporphyrin-IX biosynthesis (porphyrin-containing compound metabolism) in Hymenobacter mucosus.
